Organism: Hirondellea gigas. Proteins placed by automatic annotation (unreviewed entries).

Sub-pathway: sn-glycerol 3-phosphate from glycerol
Step 1 of 1: glycerol kinase (EC 2.7.1.30). Genes: A0A6A7FRY0, A0A6A7G914
  glycerol + ATP = sn-glycerol 3-phosphate + ADP + H(+) [RHEA:21644]

Pathway: glycerol degradation via glycerol kinase pathway (polyol metabolism) in Hirondellea gigas.
